Tetrahydrofolate interconversion in Virgibacillus pantothenticus

Class: One-carbon metabolism. Proteins placed by automatic annotation (unreviewed entries).

Member: glycine hydroxymethyltransferase (EC 2.1.2.1). Genes: glyA (AFK71_07720, A0A0L0QTM5)
  (6R)-5,10-methylene-5,6,7,8-tetrahydrofolate + glycine + H2O = (6S)-5,6,7,8-tetrahydrofolate + L-serine [RHEA:15481]
Member: formate--tetrahydrofolate ligase (EC 6.3.4.3). Genes: fhs (AFK71_18295, A0A0L0QNX4)
  (6S)-5,6,7,8-tetrahydrofolate + formate + ATP = (6R)-10-formyltetrahydrofolate + ADP + phosphate [RHEA:20221]
Member: methenyltetrahydrofolate cyclohydrolase (EC 3.5.4.9); methylenetetrahydrofolate dehydrogenase (NADP(+)) (EC 1.5.1.5). Genes: folD (AFK71_19010, A0A0L0QPF1)
  (6R)-5,10-methenyltetrahydrofolate + H2O = (6R)-10-formyltetrahydrofolate + H(+) [RHEA:23700]
  (6R)-5,10-methylene-5,6,7,8-tetrahydrofolate + NADP(+) = (6R)-5,10-methenyltetrahydrofolate + NADPH [RHEA:22812]
Other members. Genes: AFK71_00815 (A0A0L0QUN4)
